# Propanoate metabolism - Bacillus atrophaeus
KEGG pathway bae00640
Organism: Bacillus atrophaeus (Prokaryotes > Bacteria > Bacilli > Bacillus)
Derived from the reference map by orthology, which does not show that the pathway is active here.
Class: Metabolism > Carbohydrate metabolism

[Reactions]
  Propanoyl-CoA <=> Propenoyl-CoA. Electron-transferring flavoprotein + Propanoyl-CoA <=> Reduced electron-transferring flavoprotein + Propenoyl-CoA (R04432, EC 1.3.8.1). Catalysed by butyryl-CoA dehydrogenase: BATR1942_16545.
  3-Oxopropanoate => Acetyl-CoA. 3-Oxopropanoate + CoA + NAD+ <=> Acetyl-CoA + CO2 + NADH + H+ (R00705, EC 1.2.1.18, 1.2.1.27). Catalysed by malonate-semialdehyde dehydrogenase (acetylating) / methylmalonate-semialdehyde dehydrogenase: BATR1942_02820, BATR1942_17890.
  3-Oxopropanoate => Acetyl-CoA. 3-Oxopropanoate + CoA + NADP+ <=> Acetyl-CoA + CO2 + NADPH + H+ (R00706, EC 1.2.1.18). Catalysed by malonate-semialdehyde dehydrogenase (acetylating) / methylmalonate-semialdehyde dehydrogenase: BATR1942_02820, BATR1942_17890.
  Propanoyl-CoA => (S)-Methylmalonyl-CoA. ATP + Propanoyl-CoA + HCO3- <=> ADP + Orthophosphate + (S)-Methylmalonyl-CoA (R01859, EC 6.4.1.3). Catalysed by propionyl-CoA carboxylase beta subunit: BATR1942_10270.
  (S)-Methylmalonyl-CoA <=> (R)-Methylmalonyl-CoA. (R)-Methylmalonyl-CoA <=> (S)-Methylmalonyl-CoA (R02765, EC 5.1.99.1). Catalysed by methylmalonyl-CoA/ethylmalonyl-CoA epimerase: BATR1942_10275, BATR1942_17580.
  2-Methylcitrate => (Z)-But-2-ene-1,2,3-tricarboxylate. 2-Methylcitrate <=> (Z)-But-2-ene-1,2,3-tricarboxylate + H2O (R04424, EC 4.2.1.79). Catalysed by 2-methylcitrate dehydratase: prpD (BATR1942_10370).
  (2S,3R)-3-Hydroxybutane-1,2,3-tricarboxylate <=> Succinate. (2S,3R)-3-Hydroxybutane-1,2,3-tricarboxylate <=> Pyruvate + Succinate (R00409, EC 4.1.3.30). Catalysed by methylisocitrate lyase: BATR1942_10365.
  Propanoyl-CoA <=> Propionyladenylate. Propionyladenylate + CoA <=> AMP + Propanoyl-CoA (R00926, EC 6.2.1.1). Catalysed by acetyl-CoA synthetase: BATR1942_12650, BATR1942_12515.
  Propionyladenylate <=> Propanoate. ATP + Propanoate <=> Diphosphate + Propionyladenylate (R01354, EC 6.2.1.1). Catalysed by acetyl-CoA synthetase: BATR1942_12650, BATR1942_12515.
  Propanoyl phosphate <=> Propanoyl-CoA. Propanoyl-CoA + Orthophosphate <=> Propanoyl phosphate + CoA (R00921, EC 2.3.1.8). Catalysed by phosphate acetyltransferase: eutD (BATR1942_16795).
  Thiamin diphosphate + 2-Oxobutanoate => 2-(alpha-Hydroxypropyl)thiamine diphosphate. 2-Oxobutanoate + Thiamin diphosphate <=> 2-(alpha-Hydroxypropyl)thiamine diphosphate + CO2 (R10996, EC 1.2.4.4). Catalysed by 2-oxoisovalerate dehydrogenase E1 component subunit alpha: BATR1942_10330; 2-oxoisovalerate dehydrogenase E1 component subunit beta: BATR1942_10325.
  2-(alpha-Hydroxypropyl)thiamine diphosphate + Enzyme N6-(lipoyl)lysine <=> Enzyme N6-(S-propyldihydrolipoyl)lysine + Thiamin diphosphate (R10997, EC 1.2.4.4). Catalysed by 2-oxoisovalerate dehydrogenase E1 component subunit alpha: BATR1942_10330; 2-oxoisovalerate dehydrogenase E1 component subunit beta: BATR1942_10325.
  Enzyme N6-(S-propyldihydrolipoyl)lysine => Enzyme N6-(dihydrolipoyl)lysine + Propanoyl-CoA. Propanoyl-CoA + Enzyme N6-(dihydrolipoyl)lysine <=> CoA + Enzyme N6-(S-propyldihydrolipoyl)lysine (R10998, EC 2.3.1.168). Catalysed by 2-oxoisovalerate dehydrogenase E2 component (dihydrolipoyl transacylase): BATR1942_10320.
  Enzyme N6-(dihydrolipoyl)lysine => Enzyme N6-(lipoyl)lysine. Enzyme N6-(dihydrolipoyl)lysine + NAD+ <=> Enzyme N6-(lipoyl)lysine + NADH + H+ (R07618, EC 1.8.1.4). Catalysed by dihydrolipoyl dehydrogenase: BATR1942_05075, BATR1942_10335, acoL (BATR1942_01655).
  Propanoate <=> Propanoyl phosphate. ATP + Propanoate <=> ADP + Propanoyl phosphate (R01353, EC 2.7.2.1). Catalysed by acetate kinase: BATR1942_12470.
  Propenoyl-CoA => Propanoyl-CoA. Propanoyl-CoA + NADP+ <=> Propenoyl-CoA + NADPH + H+ (R00919, EC 1.3.1.-). Catalysed by acrylyl-CoA reductase (NADPH): BATR1942_02770.
  beta-Alanine <=> 3-Oxopropanoate. beta-Alanine + 2-Oxoglutarate <=> 3-Oxopropanoate + L-Glutamate (R00908, EC 2.6.1.19). Catalysed by 4-aminobutyrate aminotransferase / (S)-3-amino-2-methylpropionate transaminase / 5-aminovalerate transaminase: BATR1942_20660.
  Acetyl-CoA => Malonyl-CoA. ATP + Acetyl-CoA + HCO3- <=> ADP + Orthophosphate + Malonyl-CoA (R00742, EC 6.4.1.2). Catalysed by acetyl-CoA carboxylase, biotin carboxylase subunit: BATR1942_10485, BATR1942_07175; acetyl-CoA carboxylase carboxyl transferase subunit alpha: BATR1942_12385; acetyl-CoA carboxylase carboxyl transferase subunit beta: BATR1942_12390; acetyl-CoA carboxylase biotin carboxyl carrier protein: BATR1942_10490, BATR1942_07170.
  (S)-Methylmalonate semialdehyde => Propanoyl-CoA. (S)-Methylmalonate semialdehyde + CoA + NAD+ <=> Propanoyl-CoA + CO2 + NADH + H+ (R00935, EC 1.2.1.27). Catalysed by malonate-semialdehyde dehydrogenase (acetylating) / methylmalonate-semialdehyde dehydrogenase: BATR1942_02820, BATR1942_17890.
  Succinate <=> Succinyl-CoA. ATP + Succinate + CoA <=> ADP + Orthophosphate + Succinyl-CoA (R00405, EC 6.2.1.5). Catalysed by succinyl-CoA synthetase alpha subunit: BATR1942_05845; succinyl-CoA synthetase beta subunit: sucC (BATR1942_05840).
  2-Hydroxybutanoic acid <=> 2-Oxobutanoate. 2-Hydroxybutanoic acid + NAD+ <=> 2-Oxobutanoate + NADH + H+ (R01000, EC 1.1.1.27). Catalysed by L-lactate dehydrogenase: ldh (BATR1942_20165).
  Glycerone phosphate => Methylglyoxal. Glycerone phosphate <=> Methylglyoxal + Orthophosphate (R01016, EC 4.2.3.3). Catalysed by methylglyoxal synthase: mgsA (BATR1942_09105).
  Hydroxyacetone => Propane-1,2-diol. Propane-1,2-diol + NAD+ <=> Hydroxyacetone + NADH + H+ (R10717, EC 1.1.1.6). Catalysed by glycerol dehydrogenase: gldA (BATR1942_00370).
  (S)-Lactaldehyde <=> Methylglyoxal. (S)-Lactaldehyde + NADP+ <=> Methylglyoxal + NADPH + H+ (R02260, EC 1.1.1.283). Catalysed by methylglyoxal/glyoxal reductase: BATR1942_14645, BATR1942_12310.
  (S)-Lactaldehyde <=> Methylglyoxal. (S)-Lactaldehyde + NAD+ <=> Methylglyoxal + NADH + H+ (R10715, EC 1.1.1.6). Catalysed by glycerol dehydrogenase: gldA.

[Modules complete in this genome]
  Methylcitrate cycle (M00982)
